One subsystem of EMBL GEMs Thermobifida fusca YX, a genome-scale metabolic model of Thermobifida fusca YX: 32 reactions and 30 genes.
The model file names no subsystems; reactions are grouped by the subsystem or pathway that their identifiers have in BiGG, VMH, KEGG or MetaCyc, so a group may be only a fragment of its pathway.

1. Acetylornithine deacetylase, EC 3.5.1.16
   N2-Acetyl-L-ornithine + H2O → Acetate + Ornithine  (cytosol)
   Genes: TFU_RS13855 [WP_011293210_1]

2. Ornithine carbamoyltransferase, EC 2.1.3.3
   Carbamoyl phosphate + Ornithine ⇌ L-Citrulline + H+ + Phosphate  (cytosol)
   Genes: argF [WP_011292415_1]

3. Argininosuccinate synthase, EC 6.3.4.5
   L-Aspartate + ATP + L-Citrulline → AMP + N(omega)-(L-Arginino)succinate + H+ + Diphosphate  (cytosol)
   Genes: TFU_RS10110 [WP_011292475_1]

4. Argininosuccinate lyase, EC 4.3.2.1
   N(omega)-(L-Arginino)succinate ⇌ L-Arginine + Fumarate  (cytosol)
   Genes: argH [WP_011292474_1]

5. L Arginine pyruvate transaminase, EC 2.6.1.84
   L-Arginine + Pyruvate ⇌ L-Alanine + 2-Oxoarginine  (cytosol)

6. Oxoarginine decarboxylase, EC 4.1.1.75
   H+ + 2-Oxoarginine → CO2 + 4-Guanidinobutanal  (cytosol)

7. 4 Guanidinobutanoate, EC 1.2.1.54
   H2O + Nicotinamide adenine dinucleotide + 4-Guanidinobutanal → 2 H+ + Nicotinamide adenine dinucleotide - reduced + 4 Guanidinobutanoate  (cytosol)
   Genes: WP_011291902.1

8. 4-Guanidinobutanoate amidinohydrolase, EC 3.5.3.7
   H2O + 4 Guanidinobutanoate → 4-Aminobutanoate + Urea  (cytosol)
   Genes: speB [WP_016187980_1]

9. 4-aminobutyrate transaminase, EC 2.6.1.19
   4-Aminobutanoate + 2-Oxoglutarate → L-Glutamate + Succinic semialdehyde  (cytosol)
   Genes: mpaD [WP_011290653_1] or gabT [WP_011291137_1]

10. N-acetylglutamate synthase, EC 2.3.1.1
   Acetyl-CoA + L-Glutamate → N-Acetyl-L-glutamate + Coenzyme A + H+  (cytosol)
   Genes: argJ [WP_011292479_1] or TFU_RS14340 [WP_011293302_1]

11. Acetylglutamate kinase, EC 2.7.2.8
   N-Acetyl-L-glutamate + ATP → N-Acetyl-L-glutamyl 5-phosphate + ADP  (cytosol)
   Genes: argB [WP_011292478_1]

12. N-acetyl-g-glutamyl-phosphate reductase, EC 1.2.1.38
   N-Acetyl-L-glutamate 5-semialdehyde + Nicotinamide adenine dinucleotide phosphate + Phosphate ⇌ N-Acetyl-L-glutamyl 5-phosphate + H+ + Nicotinamide adenine dinucleotide phosphate - reduced  (cytosol)
   Genes: argC [WP_011292480_1]

13. Acetylornithine transaminase, EC 2.6.1.11
   N2-Acetyl-L-ornithine + 2-Oxoglutarate ⇌ N-Acetyl-L-glutamate 5-semialdehyde + L-Glutamate  (cytosol)
   Genes: mpaD [WP_011290653_1] or TFU_RS10120 [WP_011292477_1]

14. N-acetylornithine deacetylase
   N-Acetyl-L-glutamate 5-semialdehyde + H2O → Acetate + L-Glutamate 5-semialdehyde  (cytosol)
   Genes: TFU_RS13855 [WP_011293210_1]

15. L-glutamate 5-semialdehyde dehydratase (spontaneous)
   L-Glutamate 5-semialdehyde → 1-Pyrroline-5-carboxylate + H+ + H2O  (cytosol)
   Genes: none (spontaneous)

16. 1-pyrroline-5-carboxylate dehydrogenase, EC 1.5.1.12
   1-Pyrroline-5-carboxylate + 2 H2O + Nicotinamide adenine dinucleotide → L-Glutamate + H+ + Nicotinamide adenine dinucleotide - reduced  (cytosol)
   Genes: pruA [WP_011290880_1] or TFU_RS08400 [WP_041428059_1]

17. Glutamate 5-kinase, EC 2.7.2.11
   ATP + L-Glutamate → ADP + L-Glutamate 5-phosphate  (cytosol)
   Genes: proB [WP_011292602_1]

18. Glutamate-5-semialdehyde dehydrogenase, EC 1.2.1.41
   L-Glutamate 5-phosphate + H+ + Nicotinamide adenine dinucleotide phosphate - reduced → L-Glutamate 5-semialdehyde + Nicotinamide adenine dinucleotide phosphate + Phosphate  (cytosol)
   Genes: TFU_RS10755 [WP_011292598_1]

19. Glutamate 5 semialdehyde dehydrogenase, EC 1.2.1.41
   L-Glutamate 5-phosphate + H+ + Nicotinamide adenine dinucleotide - reduced → L-Glutamate 5-semialdehyde + Nicotinamide adenine dinucleotide + Phosphate  (cytosol)
   Genes: TFU_RS10755 [WP_011292598_1]

20. Pyrroline-5-carboxylate reductase, EC 1.5.1.2
   1-Pyrroline-5-carboxylate + 2 H+ + Nicotinamide adenine dinucleotide phosphate - reduced → Nicotinamide adenine dinucleotide phosphate + L-Proline  (cytosol)
   Genes: proC [WP_011293131_1]

21. Proline dehydrogenase, EC 1.5.99.8
   Flavin adenine dinucleotide oxidized + L-Proline → 1-Pyrroline-5-carboxylate + Flavin adenine dinucleotide reduced + H+  (cytosol)
   Genes: TFU_RS02165 [WP_011290881_1] or TFU_RS08400 [WP_041428059_1]

22. Pyrroline-5-carboxylate reductase(nadh), EC 1.5.99.8
   1-Pyrroline-5-carboxylate + 2 H+ + Nicotinamide adenine dinucleotide - reduced → Nicotinamide adenine dinucleotide + L-Proline  (cytosol)
   Genes: proC [WP_011293131_1]

23. Succinate-semialdehyde dehydrogenase (NAD), EC 1.2.1.24
   H2O + Nicotinamide adenine dinucleotide + Succinic semialdehyde → 2 H+ + Nicotinamide adenine dinucleotide - reduced + Succinate  (cytosol)
   Genes: TFU_RS08315 [WP_011292114_1] or TFU_RS14670 [WP_011293366_1]

24. Succinate-semialdehyde dehydrogenase (NADP), EC 1.2.1.79
   H2O + Nicotinamide adenine dinucleotide phosphate + Succinic semialdehyde → 2 H+ + Nicotinamide adenine dinucleotide phosphate - reduced + Succinate  (cytosol)
   Genes: TFU_RS06415 [WP_011291728_1] or TFU_RS08315 [WP_011292114_1] or TFU_RS08750 [WP_011292202_1] or TFU_RS12885 [WP_011293013_1] or TFU_RS14670 [WP_011293366_1]

25. Ornithine transaminase, EC 2.6.1.13
   2-Oxoglutarate + Ornithine → L-Glutamate + L-Glutamate 5-semialdehyde  (cytosol)
   Genes: rocD [WP_011292670_1]

26. Adenosylmethionine decarboxylase, EC 4.1.1.50
   S-Adenosyl-L-methionine + H+ → S-Adenosylmethioninamine + CO2  (cytosol)

27. Spermidine synthase, EC 2.5.1.16
   S-Adenosylmethioninamine + Putrescine → 5-Methylthioadenosine + H+ + Spermidine  (cytosol)
   Genes: TFU_RS11065 [WP_011292657_1]

28. Methylthioadenosine nucleosidase, EC 3.2.2.9
   5-Methylthioadenosine + H2O → 5-Methylthio-D-ribose + Adenine  (cytosol)

29. Agmatinase, EC 3.5.3.11
   Agmatine + H2O → Putrescine + Urea  (cytosol)
   Genes: TFU_RS07640 [WP_011291974_1]

30. Putrescine Transaminase, EC 2.6.1.82
   2-Oxoglutarate + Putrescine → 4-Aminobutanal + L-Glutamate  (cytosol)

31. Aminobutyraldehyde dehydrogenase, EC 1.2.1.3
   4-Aminobutanal + H2O + Nicotinamide adenine dinucleotide → 4-Aminobutanoate + 2 H+ + Nicotinamide adenine dinucleotide - reduced  (cytosol)
   Genes: TFU_RS01385 [WP_011290726_1] or WP_011291902.1

32. Carbamoyl-phosphate synthase (glutamine-hydrolysing), EC 6.3.5.5
   2 ATP + L-Glutamine + H2O + Bicarbonate → 2 ADP + Carbamoyl phosphate + L-Glutamate + 2 H+ + Phosphate  (cytosol)
   Genes: WP_011291503.1 or carB [WP_011291504_1]

Genes: mpaD, gabT, TFU_RS01385, WP_011291902.1, argB, argJ, TFU_RS14340, TFU_RS13855, TFU_RS10120, TFU_RS07640, argC, argH, TFU_RS10110, WP_011291503.1, carB, TFU_RS10755, proB, speB, argF, rocD, pruA, TFU_RS08400, proC, TFU_RS02165, TFU_RS11065, TFU_RS08315, TFU_RS14670, TFU_RS06415, TFU_RS08750, TFU_RS12885

Subsystem: Arginine and proline metabolism